EMBL GEMs Saprospira grandis str Lewin: Glyoxylate and dicarboxylate metabolism
Organism: Saprospira grandis str Lewin
4 reactions and 3 genes.
The model file names no subsystems; reactions are grouped by the subsystem or pathway that their identifiers have in BiGG, VMH, KEGG or MetaCyc, so a group may be only a fragment of its pathway.

- Glycolate + O2 → Glyoxylate + Hydrogen peroxide in the cytosol. Glycolate oxidase (EC 1.1.3.15), encoded by WP_015693640.1.
- Glyoxylate + H2O + Nicotinamide adenine dinucleotide → 2 H+ + Nicotinamide adenine dinucleotide - reduced + Oxalate in the cytosol. Glyoxylate oxidase, encoded by WP_015692251.1.
- Glyoxylate + H2O + O2 → H+ + Hydrogen peroxide + Oxalate in the cytosol. Glyoxylate dehydrogenase (EC 1.2.3.5), encoded by WP_015693756.1.
- Glyoxylate + L-Serine ⇌ Glycine + Hydroxypyruvate in the cytosol. Serine-glyoxilate aminotransferase (EC 2.6.1.45), no gene assigned.

Genes: WP_015692251.1, WP_015693756.1, WP_015693640.1